Selenocysteinyl-tRNA(Sec) biosynthesis in Theropithecus gelada

Class: Aminoacyl-tRNA biosynthesis. Proteins placed by automatic annotation (unreviewed entries).

Sub-pathway: L-seryl-tRNA(Sec) from L-serine and tRNA(Sec)
Step 1 of 1: serine--tRNA ligase (EC 6.1.1.11). Genes: SARS2 (A0A8D2EBR1)
  tRNA(Ser) + L-serine + ATP = L-seryl-tRNA(Ser) + AMP + diphosphate + H(+) [RHEA:12292]
  tRNA(Sec) + L-serine + ATP = L-seryl-tRNA(Sec) + AMP + diphosphate + H(+) [RHEA:42580]
Step 1 of 1: serine--tRNA ligase (EC 6.1.1.11). Genes: SARS2 (A0A8D2EA30)
  tRNA(Sec) + L-serine + ATP = L-seryl-tRNA(Sec) + AMP + diphosphate + H(+) [RHEA:42580]
  tRNA(Ser) + L-serine + ATP = L-seryl-tRNA(Ser) + AMP + diphosphate + H(+) [RHEA:12292]

Sub-pathway: selenocysteinyl-tRNA(Sec) from L-seryl-tRNA(Sec) (archaeal/eukaryal route)
Step 2 of 2: O-phospho-L-seryl-tRNA(Sec):L-selenocysteinyl-tRNA synthase (EC 2.9.1.2). Genes: ENSTGEG00000028263.1 (A0A8D2GJA3)
  O-phospho-L-seryl-tRNA(Sec) + selenophosphate + H2O = L-selenocysteinyl-tRNA(Sec) + 2 phosphate [RHEA:25041]

Not placed at a step:
Other members. Genes: SARS2 (A0A8D2EAY7), ENSTGEG00000008305.1 (A0A8D2EKW4)
